Cytoskeleton organisation > plastid movement > WEB1-PMI2 actin filament reorganisation complex
Calamus simplicifolius, MapMan bin assignment (PLAZA 5.0)

Identifier: 20.5.7
Parent bin: Cytoskeleton organisation > plastid movement
Child terms with annotated genes: Cytoskeleton organisation > plastid movement > WEB1-PMI2 actin filament reorganisation complex > component WEB1 (1); Cytoskeleton organisation > plastid movement > WEB1-PMI2 actin filament reorganisation complex > component PMI2 (1)

Cytoskeleton organisation > plastid movement > WEB1-PMI2 actin filament reorganisation complex > component WEB1 (1):
CALSI_Maker00011780

Cytoskeleton organisation > plastid movement > WEB1-PMI2 actin filament reorganisation complex > component PMI2 (1):
CALSI_Maker00032139
